Pathway: Terpenoid backbone biosynthesis - Isoptericola dokdonensis
KEGG pathway ido00900
Organism: Isoptericola dokdonensis (Prokaryotes > Bacteria > Actinomycetota > Isoptericola)
Projected from a reference pathway through KEGG orthologs, so not all of it need apply to this organism.
Class: Metabolism > Metabolism of terpenoids and polyketides

## C5 isoprenoid biosynthesis, non-mevalonate pathway (module M00096, complete in this genome)
Step 1: D-Glyceraldehyde 3-phosphate + Pyruvate <=> 1-Deoxy-D-xylulose 5-phosphate. Pyruvate + D-Glyceraldehyde 3-phosphate <=> 1-Deoxy-D-xylulose 5-phosphate + CO2 (R05636, EC 2.2.1.7). Catalysed by 1-deoxy-D-xylulose-5-phosphate synthase: dxs (I598_0451).
Step 2: 1-Deoxy-D-xylulose 5-phosphate => 2-C-Methyl-D-erythritol 4-phosphate. 2-C-Methyl-D-erythritol 4-phosphate + NADP+ <=> 1-Deoxy-D-xylulose 5-phosphate + NADPH + H+ (R05688, EC 1.1.1.267). Catalysed by 1-deoxy-D-xylulose-5-phosphate reductoisomerase: dxr (I598_1058).
Step 3: 2-C-Methyl-D-erythritol 4-phosphate => 4-(Cytidine 5'-diphospho)-2-C-methyl-D-erythritol. 2-C-Methyl-D-erythritol 4-phosphate + CTP <=> 4-(Cytidine 5'-diphospho)-2-C-methyl-D-erythritol + Diphosphate (R05633, EC 2.7.7.60). Catalysed by 2-C-methyl-D-erythritol 4-phosphate cytidylyltransferase: ispD (I598_3045).
Step 4: 4-(Cytidine 5'-diphospho)-2-C-methyl-D-erythritol => 2-Phospho-4-(cytidine 5'-diphospho)-2-C-methyl-D-erythritol. 4-(Cytidine 5'-diphospho)-2-C-methyl-D-erythritol + ATP <=> 2-Phospho-4-(cytidine 5'-diphospho)-2-C-methyl-D-erythritol + ADP (R05634, EC 2.7.1.148). Catalysed by 4-diphosphocytidyl-2-C-methyl-D-erythritol kinase: ispE (I598_3176).
Step 5: 2-Phospho-4-(cytidine 5'-diphospho)-2-C-methyl-D-erythritol => 2-C-Methyl-D-erythritol 2,4-cyclodiphosphate. 2-Phospho-4-(cytidine 5'-diphospho)-2-C-methyl-D-erythritol <=> 2-C-Methyl-D-erythritol 2,4-cyclodiphosphate + CMP (R05637, EC 4.6.1.12). Catalysed by 2-C-methyl-D-erythritol 2,4-cyclodiphosphate synthase: ispF (I598_3046).
Step 6: 2-C-Methyl-D-erythritol 2,4-cyclodiphosphate => 1-Hydroxy-2-methyl-2-butenyl 4-diphosphate. 2-C-Methyl-D-erythritol 2,4-cyclodiphosphate + 2 Reduced ferredoxin <=> 1-Hydroxy-2-methyl-2-butenyl 4-diphosphate + H2O + 2 Oxidized ferredoxin (R08689, EC 1.17.7.1). Catalysed by (E)-4-hydroxy-3-methylbut-2-enyl-diphosphate synthase: ispG (I598_1056). Alternatively: 1-Hydroxy-2-methyl-2-butenyl 4-diphosphate + H2O + Oxidized flavodoxin <=> 2-C-Methyl-D-erythritol 2,4-cyclodiphosphate + Reduced flavodoxin (R10859, EC 1.17.7.3). Catalysed by (E)-4-hydroxy-3-methylbut-2-enyl-diphosphate synthase: ispG.
Step 7: 1-Hydroxy-2-methyl-2-butenyl 4-diphosphate => Isopentenyl diphosphate. 1-Hydroxy-2-methyl-2-butenyl 4-diphosphate + 2 Reduced ferredoxin + 2 H+ <=> Isopentenyl diphosphate + 2 Oxidized ferredoxin + H2O (R05884, EC 1.17.7.4). Catalysed by 4-hydroxy-3-methylbut-2-en-1-yl diphosphate reductase: ispH (I598_1378).
Step 8: Isopentenyl diphosphate <=> Dimethylallyl diphosphate (R01123, EC 5.3.3.2). Catalysed by isopentenyl-diphosphate Delta-isomerase: fni (I598_0506), idi (I598_2200).

## C5 isoprenoid biosynthesis, mevalonate pathway (module M00095, complete in this genome)
Step 1: Acetyl-CoA <=> Acetoacetyl-CoA. 2 Acetyl-CoA <=> CoA + Acetoacetyl-CoA (R00238, EC 2.3.1.9). Catalysed by acetyl-CoA C-acetyltransferase: pcaF (I598_0817), yhfS (I598_1195), I598_1390, fadI (I598_2044).
Step 2: Acetoacetyl-CoA + Acetyl-CoA => (S)-3-Hydroxy-3-methylglutaryl-CoA. (S)-3-Hydroxy-3-methylglutaryl-CoA + CoA <=> Acetyl-CoA + H2O + Acetoacetyl-CoA (R01978, EC 2.3.3.10). Catalysed by hydroxymethylglutaryl-CoA synthase: pksG (I598_0504).
Step 3: (S)-3-Hydroxy-3-methylglutaryl-CoA => (R)-Mevalonate. (R)-Mevalonate + CoA + 2 NADP+ <=> (S)-3-Hydroxy-3-methylglutaryl-CoA + 2 NADPH + 2 H+ (R02082, EC 1.1.1.34). Catalysed by hydroxymethylglutaryl-CoA reductase (NADPH): I598_0505.
Step 4: (R)-Mevalonate => (R)-5-Phosphomevalonate. ATP + (R)-Mevalonate <=> ADP + (R)-5-Phosphomevalonate (R02245, EC 2.7.1.36). Catalysed by mevalonate kinase: galK_1 (I598_0509).
Step 5: (R)-5-Phosphomevalonate => (R)-5-Diphosphomevalonate. ATP + (R)-5-Phosphomevalonate <=> ADP + (R)-5-Diphosphomevalonate (R03245, EC 2.7.4.2). Catalysed by phosphomevalonate kinase: I598_0507.
Step 6: (R)-5-Diphosphomevalonate => Isopentenyl diphosphate. ATP + (R)-5-Diphosphomevalonate <=> ADP + Orthophosphate + Isopentenyl diphosphate + CO2 (R01121, EC 4.1.1.33). Catalysed by diphosphomevalonate decarboxylase: I598_0508.
Step 7: Isopentenyl diphosphate <=> Dimethylallyl diphosphate. Reaction R01123 (fni, idi), as in step 8 of module M00096.

## C10-C20 isoprenoid biosynthesis, bacteria (module M00364, complete in this genome)
Step 1: Dimethylallyl diphosphate + Isopentenyl diphosphate => Geranyl diphosphate. Dimethylallyl diphosphate + Isopentenyl diphosphate <=> Diphosphate + Geranyl diphosphate (R01658, EC 2.5.1.1). Catalysed by geranylgeranyl diphosphate synthase, type I: ispB (I598_0396); geranylgeranyl diphosphate synthase, type II: I598_2036.
Step 2: Geranyl diphosphate + Isopentenyl diphosphate => trans,trans-Farnesyl diphosphate. Geranyl diphosphate + Isopentenyl diphosphate <=> Diphosphate + trans,trans-Farnesyl diphosphate (R02003, EC 2.5.1.10). Catalysed by geranylgeranyl diphosphate synthase, type I: ispB; geranylgeranyl diphosphate synthase, type II: I598_2036.
Step 3: trans,trans-Farnesyl diphosphate + Isopentenyl diphosphate => Geranylgeranyl diphosphate. trans,trans-Farnesyl diphosphate + Isopentenyl diphosphate <=> Diphosphate + Geranylgeranyl diphosphate (R02061, EC 2.5.1.29). Catalysed by geranylgeranyl diphosphate synthase, type I: ispB; geranylgeranyl diphosphate synthase, type II: I598_2036.

## Further reactions
* Geranyl diphosphate + Isopentenyl diphosphate => 2-cis,6-trans-Farnesyl diphosphate. Geranyl diphosphate + Isopentenyl diphosphate <=> 2-cis,6-trans-Farnesyl diphosphate + Diphosphate (R08528, EC 2.5.1.68). Catalysed by short-chain Z-isoprenyl diphosphate synthase: I598_3280.
* 1-Hydroxy-2-methyl-2-butenyl 4-diphosphate => Dimethylallyl diphosphate. Dimethylallyl diphosphate + 2 Oxidized ferredoxin + H2O <=> 1-Hydroxy-2-methyl-2-butenyl 4-diphosphate + 2 Reduced ferredoxin + 2 H+ (R08210, EC 1.17.7.4). Catalysed by 4-hydroxy-3-methylbut-2-en-1-yl diphosphate reductase: ispH.
* trans,trans-Farnesyl diphosphate => di-trans,poly-cis-Undecaprenyl diphosphate. trans,trans-Farnesyl diphosphate + 8 Isopentenyl diphosphate <=> di-trans,poly-cis-Undecaprenyl diphosphate + 8 Diphosphate (R06447, EC 2.5.1.31). Catalysed by undecaprenyl diphosphate synthase: I598_0250.

## Modules complete in this genome
* C10-C20 isoprenoid biosynthesis, bacteria (M00364)
* C10-C20 isoprenoid biosynthesis, archaea (M00365)
* C5 isoprenoid biosynthesis, mevalonate pathway (M00095)
* C5 isoprenoid biosynthesis, non-mevalonate pathway (M00096)
